Glycolysis in Allobacillus halotolerans BCRC 17939

Genome GCF_028743495.1 (Bacilli); 10 of 18 orthologous groups present.

- Pgi, Glucose-6-phosphate isomerase (COG0166; EC 5.3.1.9): PT602_RS12040 (WP_216686673.1, 425 aa)
  alpha-D-glucose 6-phosphate = beta-D-fructose 6-phosphate
- PfkA, 6-phosphofructokinase, ATP- or PPi-dependent (COG0205; EC 2.7.1.11;EC 2.7.1.90): PT602_RS08280 (WP_144160810.1, 319 aa)
  beta-D-fructose 6-phosphate + ATP = beta-D-fructose 1,6-bisphosphate + ADP + H(+); beta-D-fructose 6-phosphate + diphosphate = beta-D-fructose 1,6-bisphosphate + phosphate + H(+)
- RbsK, 6-phosphofructokinase, ribokinase family (COG0524; EC 2.7.1.11): PT602_RS10165 (WP_216687887.1, 302 aa)
  beta-D-fructose 6-phosphate + ATP = beta-D-fructose 1,6-bisphosphate + ADP + H(+)
- Fba1, Fructose bisphosphate aldolase, class I (COG3588; EC 4.1.2.13): PT602_RS12345 (WP_216686703.1, 296 aa)
  beta-D-fructose 1,6-bisphosphate = D-glyceraldehyde 3-phosphate + dihydroxyacetone phosphate
- TpiA, Triosephosphate isomerase (COG0149; EC 5.3.1.1): PT602_RS09580 (WP_144163009.1, 254 aa)
  D-glyceraldehyde 3-phosphate = dihydroxyacetone phosphate
- GapA, Glyceraldehyde-3-phosphate dehydrogenase (COG0057; EC 1.2.1.12): PT602_RS08195 (WP_216686861.1, 352 aa), PT602_RS09590 (WP_216687763.1, 336 aa)
  D-glyceraldehyde 3-phosphate + phosphate + NAD(+) = (2R)-3-phospho-glyceroyl phosphate + NADH + H(+)
- Pgk, 3-phosphoglycerate kinase (COG0126; EC 2.7.2.3): PT602_RS09585 (WP_144163011.1, 398 aa)
  (2R)-3-phosphoglycerate + ATP = (2R)-3-phospho-glyceroyl phosphate + ADP
- GpmI, Phosphoglycerate mutase, BPG-independent (COG0696; EC 5.4.2.12): PT602_RS09575 (WP_144163007.1, 511 aa)
  (2R)-2-phosphoglycerate = (2R)-3-phosphoglycerate
- Eno, Enolase (COG0148; EC 4.2.1.11): PT602_RS09570 (WP_144163005.1, 427 aa)
  (2R)-2-phosphoglycerate = phosphoenolpyruvate + H2O
- PykF, Pyruvate kinase (COG0469; EC 2.7.1.40): PT602_RS08275 (WP_144160808.1, 588 aa)
  pyruvate + ATP = phosphoenolpyruvate + ADP + H(+)
Not found in this genome: Glk (COG0837), Hxk (COG5026), OxdD (COG2140), Pfk2 (COG4809), Fba (COG0191), FbaB (COG1830), GpmA (COG0588), ApgM (COG3635)
